Clusters of the STRING functional association network
Organism: Streptomyces niveus

Porphyrin and chlorophyll metabolism, and Histidine phosphatase superfamily: hemC, AQU65534.1, AQU70646.1, AQU65964.1, hemE, hemH, AQU67113.1, BBN63_13555, AQU67114.1, AQU67115.1, AQU67116.1, hemL, AQU67118.1, AQU67128.1, AQU67129.1, AQU67130.1, AQU67168.1, AQU67169.1, hemC-2, hemA, AQU68166.1, AQU68244.1, AQU68245.1, AQU68246.1, AQU68247.1, AQU68711.1, AQU68913.1, BBN63_24730, AQU71209.1, AQU68914.1, AQU69076.1, cobT, AQU69078.1, AQU69321.1, AQU69322.1, BBN63_27205, AQU71274.1, AQU69325.1, cobB, AQU69326.1, AQU69327.1, cobN, cobQ, AQU69330.1, AQU69589.1, AQU69590.1, AQU69591.1, AQU69592.1, AQU69620.1, cobT-2, AQU69622.1
Porphyrin and chlorophyll metabolism, and Cobalt ion transport: hemC, AQU65534.1, AQU70646.1, AQU65964.1, hemE, hemH, AQU67113.1, BBN63_13555, AQU67114.1, AQU67115.1, AQU67116.1, hemL, AQU67118.1, AQU67168.1, AQU67169.1, hemC-2, hemA, AQU68166.1, AQU68244.1, AQU68245.1, AQU68246.1, AQU68247.1, AQU68711.1, AQU68913.1, BBN63_24730, AQU71209.1, AQU68914.1, AQU69076.1, cobT, AQU69078.1, AQU69321.1, AQU69322.1, BBN63_27205, AQU71274.1, AQU69325.1, cobB, AQU69326.1, AQU69327.1, cobN, cobQ, AQU69330.1, AQU69620.1, cobT-2, AQU69622.1
Porphyrin and chlorophyll metabolism, and Cobalt ion transport: hemC, AQU65534.1, AQU70646.1, AQU65964.1, hemE, hemH, hemL, AQU67168.1, AQU67169.1, hemC-2, hemA, AQU68166.1, AQU68244.1, AQU68245.1, AQU68246.1, AQU68247.1, AQU68711.1, AQU68913.1, BBN63_24730, AQU71209.1, AQU68914.1, AQU69076.1, cobT, AQU69078.1, AQU69321.1, AQU69322.1, BBN63_27205, AQU71274.1, AQU69325.1, cobB, AQU69326.1, AQU69327.1, cobN, cobQ, AQU69330.1, AQU69620.1, cobT-2, AQU69622.1
Porphyrin and chlorophyll metabolism: hemC, AQU65534.1, AQU70646.1, AQU65964.1, hemE, hemH, hemL, AQU67168.1, AQU67169.1, hemC-2, hemA, AQU68166.1, AQU69076.1, cobT, AQU69078.1, AQU69321.1, AQU69322.1, BBN63_27205, AQU71274.1, AQU69325.1, cobB, AQU69326.1, AQU69327.1, cobN, cobQ, AQU69330.1, AQU69620.1, cobT-2, AQU69622.1
Cobalamin metabolic process: AQU65534.1, AQU70646.1, AQU69076.1, cobT, AQU69078.1, AQU69321.1, AQU69322.1, BBN63_27205, AQU71274.1, AQU69325.1, cobB, AQU69326.1, AQU69327.1, cobN, cobQ, AQU69330.1, AQU69620.1, cobT-2, AQU69622.1
Cobalamin metabolic process: AQU65534.1, AQU70646.1, AQU69322.1, BBN63_27205, AQU71274.1, cobB, AQU69326.1, AQU69327.1, cobN, cobQ, AQU69330.1, AQU69620.1
Tetrapyrrole methylase, and Cobalamin metabolic process: AQU65534.1, AQU70646.1, AQU69322.1, BBN63_27205, AQU71274.1, AQU69620.1
Cobalamin transport, and AAA domain: cobB, AQU69326.1, cobN, cobQ, AQU69330.1
Protoporphyrinogen IX metabolic process: hemC, hemL, AQU67168.1, AQU67169.1, hemC-2, hemA
Mixed, incl. PFTB repeat, and Vitamin transmembrane transport: AQU68711.1, AQU68913.1, BBN63_24730, AQU71209.1, AQU68914.1
Cytochrome complex assembly, and AhpC/TSA family: AQU67113.1, BBN63_13555, AQU67114.1, AQU67116.1, AQU67118.1
Mixed, incl. Histidine phosphatase superfamily, and Acetyltransferase (GNAT) domain: AQU67128.1, AQU67129.1, AQU67130.1, AQU69589.1, AQU69590.1, AQU69591.1, AQU69592.1
Mixed, incl. RNA-DNA hybrid ribonuclease activity, and Heme catabolic process: AQU66171.1, rnhB, AQU66173.1, AQU66174.1, AQU66175.1, AQU66176.1, nrdR, AQU68925.1, AQU68926.1, AQU68928.1, AQU71212.1, AQU68929.1, AQU68930.1
Mixed, incl. Mismatch repair, and Heme catabolic process: AQU66171.1, rnhB, AQU66173.1, AQU66174.1, AQU66175.1, AQU66176.1, nrdR
Mixed, incl. RNA-DNA hybrid ribonuclease activity, and FR47-like protein: AQU68926.1, AQU68928.1, AQU71212.1, AQU68929.1, AQU68930.1
Mixed, incl. ABC transporter periplasmic binding domain, and ABC transporter, permease protein, BtuC-like: BBN63_00985, AQU65328.1, AQU70606.1, AQU65329.1, AQU65330.1, AQU65593.1, AQU65594.1, AQU66077.1, AQU66079.1, AQU66080.1, AQU66081.1, AQU66082.1, fbpC, AQU66290.1, AQU66291.1, AQU70939.1, AQU67466.1, AQU67467.1, AQU67468.1, AQU70940.1, AQU67469.1, AQU67470.1, AQU67471.1, AQU67517.1, AQU71043.1, AQU68029.1, AQU71044.1, AQU68523.1, AQU68524.1, AQU68525.1, BBN63_22815, AQU68617.1, AQU68618.1, AQU68927.1, AQU68974.1, hmuV, AQU71220.1, AQU68976.1, AQU71221.1, AQU69038.1, AQU69389.1, AQU69390.1, AQU71279.1, AQU71280.1, AQU69546.1, AQU69547.1, AQU71300.1, AQU69548.1, AQU69693.1, AQU69694.1, AQU69695.1
Mixed, incl. ABC transporter periplasmic binding domain, and ABC transporter, permease protein, BtuC-like: AQU65328.1, AQU70606.1, AQU65329.1, AQU65330.1, AQU65593.1, AQU65594.1, AQU70939.1, AQU67466.1, AQU67467.1, AQU67468.1, AQU70940.1, AQU67469.1, AQU67470.1, AQU67471.1, AQU67517.1, AQU71043.1, AQU68029.1, AQU71044.1, AQU68523.1, AQU68524.1, AQU68525.1, BBN63_22815, AQU68617.1, AQU68618.1, AQU68927.1, AQU68974.1, hmuV, AQU71220.1, AQU68976.1, AQU71221.1, AQU69038.1, AQU69389.1, AQU69390.1, AQU71279.1, AQU71280.1, AQU69546.1, AQU69547.1, AQU71300.1, AQU69548.1, AQU69693.1, AQU69694.1, AQU69695.1
Mixed, incl. ABC transporter, permease protein, BtuC-like, and Periplasmic binding protein: AQU65328.1, AQU70606.1, AQU65329.1, AQU65330.1, AQU70939.1, AQU67466.1, AQU67467.1, AQU67468.1, AQU70940.1, AQU67469.1, AQU67470.1, AQU67471.1, AQU67517.1, AQU71043.1, AQU68029.1, AQU71044.1, AQU68523.1, AQU68524.1, AQU68525.1, BBN63_22815, AQU68617.1, AQU68618.1, AQU68927.1, AQU68974.1, hmuV, AQU71220.1, AQU68976.1, AQU71221.1, AQU69038.1, AQU69389.1, AQU69390.1, AQU71279.1, AQU71280.1, AQU69693.1, AQU69694.1, AQU69695.1
Mixed, incl. ABC transporter, permease protein, BtuC-like, and Periplasmic binding protein: AQU65328.1, AQU70606.1, AQU65329.1, AQU65330.1, AQU70939.1, AQU67466.1, AQU67467.1, AQU67468.1, AQU70940.1, AQU67469.1, AQU67470.1, AQU67471.1, AQU67517.1, AQU71043.1, AQU68029.1, AQU71044.1, AQU68523.1, AQU68524.1, AQU68525.1, AQU68927.1, AQU68974.1, hmuV, AQU71220.1, AQU68976.1, AQU71221.1, AQU69038.1, AQU69389.1, AQU69390.1, AQU71279.1, AQU71280.1
Mixed, incl. ABC transporter, permease protein, BtuC-like, and Periplasmic binding protein: AQU65328.1, AQU70606.1, AQU65329.1, AQU65330.1, AQU67517.1, AQU71043.1, AQU68029.1, AQU71044.1, AQU68523.1, AQU68524.1, AQU68525.1, AQU68927.1, AQU68974.1, hmuV, AQU71220.1, AQU68976.1, AQU71221.1, AQU69038.1, AQU69389.1, AQU69390.1, AQU71279.1, AQU71280.1
ABC transporter, permease protein, BtuC-like, and Periplasmic binding protein: AQU65328.1, AQU70606.1, AQU65329.1, AQU65330.1, AQU67517.1, AQU71043.1, AQU68029.1, AQU71044.1, AQU68523.1, AQU68524.1, AQU68525.1, AQU68927.1, AQU69038.1
Periplasmic binding protein, and ABC transporter, permease protein, BtuC-like: AQU65328.1, AQU70606.1, AQU65329.1, AQU65330.1, AQU68927.1, AQU69038.1
Mixed, incl. Phenazine biosynthesis PhzF protein, and Periplasmic binding protein: AQU68974.1, hmuV, AQU71220.1, AQU68976.1, AQU71221.1
Mixed, incl. Peptidyl-glutamine methylation, and GHMP kinases N terminal domain: AQU70939.1, AQU67466.1, AQU67467.1, AQU67468.1, AQU70940.1, AQU67469.1, AQU67470.1
Mixed, incl. Cupin 2, conserved barrel, and Efflux transmembrane transporter activity: AQU65593.1, AQU65594.1, AQU69546.1, AQU69547.1, AQU71300.1, AQU69548.1
Iron ion homeostasis, and LysR substrate binding domain: AQU66077.1, AQU66079.1, AQU66080.1, AQU66081.1, AQU66082.1
Mostly uncharacterized, incl. Carbonate dehydratase activity, and Transition metal ion transport: AQU64944.1, AQU70532.1, cynS, AQU70676.1, AQU65728.1, AQU65729.1, AQU65730.1, AQU65873.1, AQU65950.1, AQU65952.1, AQU70707.1, AQU65954.1, AQU66048.1, AQU70721.1, AQU70727.1, AQU66089.1, AQU66090.1, AQU66091.1, AQU66092.1, AQU66093.1, AQU66094.1, AQU66095.1, AQU66097.1, AQU66098.1, AQU66099.1, AQU70779.1, AQU66438.1, AQU66439.1, AQU67287.1, AQU70944.1, AQU67482.1, AQU67710.1, AQU67711.1, AQU67712.1, AQU67713.1, AQU70980.1, AQU67714.1, AQU67715.1, AQU67882.1, AQU67883.1, AQU67884.1, AQU71040.1, AQU68020.1, AQU68648.1, AQU68649.1, AQU68650.1, AQU69137.1, AQU69844.1, AQU69845.1, AQU69969.1, AQU71369.1, AQU69970.1, AQU69981.1, AQU71372.1, AQU69982.1, AQU69983.1, AQU70391.1
Mixed, incl. Transition metal ion transport, and Dyp-type peroxidase: AQU64944.1, AQU70532.1, AQU65873.1, AQU66048.1, AQU70721.1, AQU66089.1, AQU66090.1, AQU66091.1, AQU66092.1, AQU66093.1, AQU66094.1, AQU66095.1, AQU66097.1, AQU66098.1, AQU66099.1, AQU70779.1, AQU66438.1, AQU66439.1, AQU67710.1, AQU67711.1, AQU67712.1, AQU67713.1, AQU70980.1, AQU67714.1, AQU67715.1, AQU67882.1, AQU67883.1, AQU67884.1, AQU71040.1, AQU68020.1, AQU68648.1, AQU68649.1, AQU68650.1, AQU69969.1, AQU71369.1, AQU69970.1, AQU69981.1, AQU71372.1, AQU69982.1, AQU69983.1
Mixed, incl. Dyp-type peroxidase, and CopC domain: AQU66048.1, AQU70721.1, AQU66089.1, AQU66090.1, AQU66091.1, AQU66092.1, AQU66093.1, AQU66094.1, AQU66095.1, AQU66097.1, AQU66098.1, AQU66099.1, AQU67710.1, AQU67711.1, AQU67712.1, AQU67713.1, AQU70980.1, AQU67714.1, AQU67715.1, AQU69969.1, AQU71369.1, AQU69970.1
Mixed, incl. Dyp-type peroxidase, and Iron ion transmembrane transport: AQU66048.1, AQU70721.1, AQU67710.1, AQU67711.1, AQU67712.1, AQU67713.1, AQU70980.1, AQU67714.1, AQU67715.1, AQU69969.1, AQU71369.1, AQU69970.1
Mixed, incl. CopC domain, and Deferrochelatase: AQU67710.1, AQU67711.1, AQU67712.1, AQU67713.1, AQU70980.1
Dyp-type peroxidase, and Iron ion transmembrane transport: AQU66048.1, AQU70721.1, AQU69969.1, AQU71369.1, AQU69970.1
Mixed, incl. CopC domain, and Cytochrome c oxidase caa3 assembly factor (Caa3_CtaG): AQU66089.1, AQU66090.1, AQU66091.1, AQU66092.1, AQU66093.1, AQU66094.1, AQU66095.1
Mixed, incl. P-type ATPase, subfamily IB, and Domain of unknown function (DUF305): AQU64944.1, AQU70532.1, AQU65873.1, AQU70779.1, AQU66438.1, AQU66439.1, AQU67882.1, AQU67883.1, AQU67884.1, AQU71040.1, AQU68020.1, AQU68648.1, AQU68649.1, AQU68650.1, AQU69981.1, AQU71372.1, AQU69982.1, AQU69983.1
Mixed, incl. P-type ATPase, subfamily IB, and Phosphate ion transport: AQU64944.1, AQU70532.1, AQU65873.1, AQU67882.1, AQU67883.1, AQU67884.1, AQU71040.1, AQU68020.1, AQU68648.1, AQU68649.1, AQU68650.1
Protein folding, and ATP-dependent peptidase activity: AQU65241.1, AQU65242.1, AQU65243.1, AQU65244.1, AQU65245.1, AQU65660.1, lon, BBN63_11370, AQU66756.1, ahpD, clpP-2, clpP-3, groL, groS, AQU67156.1, AQU67207.1, ftsH, AQU67386.1, dnaJ, grpE, dnaK, AQU67456.1, AQU67499.1, AQU67630.1, AQU71033.1, groL-2, clpP-4, clpP, clpX, AQU69378.1, AQU70340.1
Mixed, incl. P-type ATPase, subfamily IB, and Heavy-metal-associated domain: AQU64944.1, AQU70532.1, AQU65873.1, AQU71040.1, AQU68020.1, AQU68648.1
Protein folding, and Protein quality control for misfolded or incompletely synthesized proteins: AQU65241.1, AQU65242.1, AQU65243.1, AQU65244.1, AQU65245.1, AQU65660.1, lon, clpP-2, clpP-3, groL, groS, AQU67156.1, AQU67207.1, AQU67386.1, dnaJ, grpE, dnaK, AQU67456.1, AQU67499.1, AQU71033.1, groL-2, clpP-4, clpP, clpX, AQU70340.1
Mixed, incl. Domain of unknown function (DUF305), and Calcium ion binding: AQU70779.1, AQU66438.1, AQU66439.1, AQU69981.1, AQU71372.1, AQU69982.1, AQU69983.1
Mixed, incl. Carbonate dehydratase activity, and OsmC/Ohr family: cynS, AQU70676.1, AQU65728.1, AQU65729.1, AQU65730.1, AQU65950.1, AQU65952.1, AQU70707.1, AQU65954.1, AQU70727.1, AQU67287.1, AQU70944.1, AQU67482.1, AQU69137.1, AQU69844.1, AQU69845.1, AQU70391.1
